# Central carbon metabolism in cancer - Bos javanicus (banteng)
KEGG pathway bjv05230
Organism: Bos javanicus (banteng) (Eukaryotes > Animals > Mammals > Artiodactyla)
Projected from a reference pathway through KEGG orthologs, so not all of it need apply to this organism.
Only part of this genome's gene assignments is listed here.
Class: Human Diseases > Cancer: overview

Interactions and regulation (reference wiring, genes placed by orthology)
KIT group (KIT, MET, RET, EGFR, ERBB2, NTRK1, NTRK3, PDGFRA, PDGFRB, FGFR1, FGFR2, FGFR3, FLT3) indirectly activates KRAS/NRAS.
KRAS/NRAS activates RAF1.
RAF1 activates MAP2K1/MAP2K2 by phosphorylation.
MAP2K1/MAP2K2 activates MAPK1/MAPK3 by phosphorylation.
MAPK1/MAPK3 activates MYC by phosphorylation.
MYC induces expression of GLS2/GLS, SLC1A5, SLC2A2, SLC2A1, HK1 group (HK1, HKDC1, HK3, HK2), PGAM2/PGAM1/133252694 [PGAM] and PKM.
TP53 has lost its interaction with G6PD and SLC2A1/SLC2A2.
EGFR indirectly activates PIK3CD group (PIK3CD, PIK3CA, PIK3CB, PIK3R1, PIK3R3, PIK3R2).
PIK3CD group indirectly activates AKT3/AKT2/AKT1.
AKT3/AKT2/AKT1 indirectly activates MTOR.
MTOR indirectly activates HIF1A.
HIF1A induces expression of SLC2A1, HK1 group, PGAM2/PGAM1/133252694 [PGAM], PKM and PFKM/PFKL/PFKP.
ERBB2 indirectly activates PIK3CD group.
MET indirectly activates PIK3CD group.
TP53 has lost its interaction with TIGAR and PTEN.

Genes
IDH1 (133227925): isocitrate dehydrogenase [K00031; EC 1.1.1.42]
IDH2 (133234195): isocitrate dehydrogenase [K00031; EC 1.1.1.42]
G6PD (133242829): glucose-6-phosphate 1-dehydrogenase [K00036; EC 1.1.1.49, 1.1.1.363]
PDHB (133235685): pyruvate dehydrogenase E1 component subunit beta [K00162; EC 1.2.4.1]
HK1 (133240422): hexokinase [K00844; EC 2.7.1.1]
HKDC1 (133240423): hexokinase [K00844; EC 2.7.1.1]
HK3 (133251060): hexokinase [K00844; EC 2.7.1.1]
HK2 (133256780): hexokinase [K00844; EC 2.7.1.1]
PFKM (133247466): 6-phosphofructokinase 1 [K00850; EC 2.7.1.11]
PFKL (133251083): 6-phosphofructokinase 1 [K00850; EC 2.7.1.11]
PFKP (133259274): 6-phosphofructokinase 1 [K00850; EC 2.7.1.11]
PKM (133255727): pyruvate kinase [K00873; EC 2.7.1.40]
PIK3CD (133227815): phosphatidylinositol-4,5-bisphosphate 3-kinase catalytic subunit alpha/beta/delta [K00922; EC 2.7.1.153]
PIK3CA (133246704): phosphatidylinositol-4,5-bisphosphate 3-kinase catalytic subunit alpha/beta/delta [K00922; EC 2.7.1.153]
PIK3CB (133249688): phosphatidylinositol-4,5-bisphosphate 3-kinase catalytic subunit alpha/beta/delta [K00922; EC 2.7.1.153]
PTEN (133239127): phosphatidylinositol-3,4,5-trisphosphate 3-phosphatase and dual-specificity protein phosphatase PTEN [K01110; EC 3.1.3.16, 3.1.3.48, 3.1.3.67]
GLS2 (133247688): glutaminase [K01425; EC 3.5.1.2]
GLS (133261802): glutaminase [K01425; EC 3.5.1.2]
PGAM2 (133234975): 2,3-bisphosphoglycerate-dependent phosphoglycerate mutase [K01834; EC 5.4.2.11]
PGAM1 (133239245): 2,3-bisphosphoglycerate-dependent phosphoglycerate mutase [K01834; EC 5.4.2.11]
133252694: 2,3-bisphosphoglycerate-dependent phosphoglycerate mutase [K01834; EC 5.4.2.11]
PIK3R1 (133233505): phosphoinositide-3-kinase regulatory subunit alpha/beta/delta [K02649]
PIK3R3 (133244661): phosphoinositide-3-kinase regulatory subunit alpha/beta/delta [K02649]
PIK3R2 (133250392): phosphoinositide-3-kinase regulatory subunit alpha/beta/delta [K02649]
NTRK1 (133239288): neurotrophic tyrosine kinase receptor type 1 [K03176; EC 2.7.10.1]
EGFR (133234980): epidermal growth factor receptor [K04361; EC 2.7.10.1]
FGFR1 (133240011): fibroblast growth factor receptor 1 [K04362; EC 2.7.10.1]
PDGFRA (133249547): platelet-derived growth factor receptor alpha [K04363; EC 2.7.10.1]
RAF1 (133235543): RAF proto-oncogene serine/threonine-protein kinase [K04366; EC 2.7.11.1]
MAP2K1 (133255661): mitogen-activated protein kinase kinase 1 [K04368; EC 2.7.12.2]
MAP2K2 (133250870): mitogen-activated protein kinase kinase 2 [K04369; EC 2.7.12.2]
MAPK1 (133229177): mitogen-activated protein kinase 1/3 [K04371; EC 2.7.11.24]
MAPK3 (133238450): mitogen-activated protein kinase 1/3 [K04371; EC 2.7.11.24]
MYC (133260342): Myc proto-oncogene protein [K04377]
TP53 (133231389): tumor protein p53 [K04451]
AKT3 (133227689): RAC serine/threonine-protein kinase [K04456; EC 2.7.11.1]
AKT2 (133230605): RAC serine/threonine-protein kinase [K04456; EC 2.7.11.1]
AKT1 (133234666): RAC serine/threonine-protein kinase [K04456; EC 2.7.11.1]
ERBB2 (133232347): receptor tyrosine-protein kinase erbB-2 [K05083; EC 2.7.10.1]
PDGFRB (133251480): platelet-derived growth factor receptor beta [K05089; EC 2.7.10.1]
KIT (133249554): proto-oncogene tyrosine-protein kinase Kit [K05091; EC 2.7.10.1]
FLT3 (133258374): fms-related tyrosine kinase 3 [K05092; EC 2.7.10.1]
FGFR2 (133239485): fibroblast growth factor receptor 2 [K05093; EC 2.7.10.1]
FGFR3 (133249942): fibroblast growth factor receptor 3 [K05094; EC 2.7.10.1]
MET (133246088): proto-oncogene tyrosine-protein kinase Met [K05099; EC 2.7.10.1]
NTRK3 (133234141): neurotrophic tyrosine kinase, receptor type 3 [K05101; EC 2.7.10.1]
RET (133240354): proto-oncogene tyrosine-protein kinase Ret [K05126; EC 2.7.10.1]
SLC1A5 (133230821): solute carrier family 1 (neutral amino acid transporter), member 5 [K05616]
MTOR (133227796): serine/threonine-protein kinase mTOR [K07203; EC 2.7.11.1]
SLC2A1 (133244720): MFS transporter, SP family, solute carrier family 2 (facilitated glucose transporter), member 1 [K07299]
SLC2A2 (133247363): MFS transporter, SP family, solute carrier family 2 (facilitated glucose transporter), member 2 [K07593]
KRAS (133248006): GTPase KRas [K07827]
NRAS (133243503): GTPase NRas [K07828]
SLC16A3 (133232717): MFS transporter, MCT family, solute carrier family 16 (monocarboxylic acid transporters), member 3 [K08180]
HIF1A (133254799): hypoxia-inducible factor 1 alpha [K08268]
SIRT3 (133241694): NAD-dependent protein deacetylase sirtuin 3 [K11413; EC 2.3.1.286]
GCK (133246300): glucokinase [K12407; EC 2.7.1.2]
TIGAR (133248288): fructose-2,6-bisphosphatase [K14634; EC 3.1.3.46]
